Organism: Maribacter vaceletii. Proteins placed by automatic annotation (unreviewed entries).

Sub-pathway: dUMP from dCTP (dUTP route)
Step 2 of 2: dUTP diphosphatase (EC 3.6.1.23). Genes: dut (CLV91_0817, A0A495ECX9)
  dUTP + H2O = dUMP + diphosphate + H(+) [RHEA:10248]

Pathway: dUMP biosynthesis (pyrimidine metabolism) in Maribacter vaceletii.
